Pathway: SNARE interactions in vesicular transport - Antennarius striatus (striated frogfish)
KEGG pathway astr04130
Organism: Antennarius striatus (striated frogfish) (Eukaryotes > Animals > Fishes > other Teleostei)
The steps and any description are KEGG's general ones. This genome's genes are matched to them by orthology.
Class: Genetic Information Processing > Folding, sorting and degradation

Interactions and regulation (reference wiring, genes placed by orthology)
* vamp1b group (vamp1b, vamp2, vamp3, 137607015 [VAMP2]) activates the complex of 137610814 [SNAP23] + stx2b group (stx2b, stx3a, stx3b, stx1b, stx4, 137597003 [STX1A], 137608488 [STX1B_2_3]).
* vamp4 activates the complex of 137610814 [SNAP23] + stx2b group.
* vamp4 activates the complex of stx16 + stx6 + vti1a/vti1b.
* ykt6 activates the complex of vti1a/vti1b + stx7l.
* bet1l/bet1 activates the complex of sec22bb/sec22ba + gosr2 + stx5a.
* sec22bb/sec22ba activates the complex of bnip1a/bnip1b + use1 + stx18.

Genes
* 137597003: syntaxin 1A [K04560]
* stx2b (137592316): syntaxin 1B/2/3 [K08486]
* stx3a (137599748): syntaxin 1B/2/3 [K08486]
* stx3b (137602621): syntaxin 1B/2/3 [K08486]
* 137608488: syntaxin 1B/2/3 [K08486]
* stx1b (137610164): syntaxin 1B/2/3 [K08486]
* stx19 (137605148): syntaxin 11 [K08487]
* stx11a (137611037): syntaxin 11 [K08487]
* 137611038: syntaxin 11 [K08487]
* stx11b.1 (137613387): syntaxin 11 [K08487]
* 137613881: syntaxin 11 [K08487]
* stx7l (137613735): syntaxin 7 [K08488]
* stx16 (137595410): syntaxin 16 [K08489]
* stx5a (137603006): syntaxin 5 [K08490]
* stx17 (137602038): syntaxin 17 [K08491]
* stx18 (137595291): syntaxin 18 [K08492]
* vti1a (137588219): vesicle transport through interaction with t-SNAREs 1 [K08493]
* vti1b (137610729): vesicle transport through interaction with t-SNAREs 1 [K08493]
* gosr1 (137597213): Golgi SNAP receptor complex member 1 [K08495]
* 137606628: Golgi SNAP receptor complex member 1 [K08495]
* gosr2 (137609247): Golgi SNAP receptor complex member 2 [K08496]
* bnip1a (137602643): protein transport protein SEC20 [K08497]
* bnip1b (137606698): protein transport protein SEC20 [K08497]
* stx6 (137599447): syntaxin 6 [K08498]
* bet1l (137593982): blocked early in transport 1 [K08504]
* bet1 (137607225): blocked early in transport 1 [K08504]
* use1 (137599080): unconventional SNARE in the endoplasmic reticulum protein 1 [K08507]
* 137610814: synaptosomal-associated protein 23 [K08508]
* snap29 (137592594): synaptosomal-associated protein 29 [K08509]
* vamp1b (137601118): vesicle-associated membrane protein 1 [K08510]
* vamp8 (137593124): vesicle-associated membrane protein 8 [K08512]
* si:ch73-234b20.5 (137608886): vesicle-associated membrane protein 8 [K08512]
* vamp4 (137599289): vesicle-associated membrane protein 4 [K08513]
* vamp5 (137592102): vesicle-associated membrane protein 5 [K08514]
* vamp7 (137602356): vesicle-associated membrane protein 7 [K08515]
* ykt6 (137592741): synaptobrevin homolog YKT6 [K08516]
* sec22bb (137598961): vesicle transport protein SEC22 [K08517]
* sec22ba (137612310): vesicle transport protein SEC22 [K08517]
* stx4 (137588923): syntaxin 4 [K13502]
* vamp2 (137606762): vesicle-associated membrane protein 2 [K13504]
* 137607015: vesicle-associated membrane protein 2 [K13504]
* vamp3 (137595809): vesicle-associated membrane protein 3 [K13505]
